Organism: Paenibacillus flagellatus. Proteins placed by automatic annotation (unreviewed entries).

Sub-pathway: D-xylulose 5-phosphate from L-arabinose (bacterial route)
Step 2 of 3: ribulokinase (EC 2.7.1.16). Genes: araB (DLM86_04650, A0A2V5KA29)
  D-ribulose + ATP = D-ribulose 5-phosphate + ADP + H(+) [RHEA:17601]
  L-ribulose + ATP = L-ribulose 5-phosphate + ADP + H(+) [RHEA:22072]

Pathway: L-arabinose degradation via L-ribulose (carbohydrate degradation) in Paenibacillus flagellatus.
